# Benzoate degradation - Sphaerotilus sulfidivorans
KEGG pathway snn00362
Organism: Sphaerotilus sulfidivorans (Prokaryotes > Bacteria > Betaproteobacteria > Sphaerotilus)
Projected from a reference pathway through KEGG orthologs, so not all of it need apply to this organism.
Class: Metabolism > Xenobiotics biodegradation and metabolism

## Benzene degradation, benzene => catechol (module M00548, complete in this genome)
1. Benzene => Phenol. Benzene + Oxygen + NADH + H+ <=> Phenol + NAD+ + H2O (R10042, EC 1.14.13.244). Catalysed by phenol/toluene 2-monooxygenase (NADH) P3/A3: EWH46_19255; phenol/toluene 2-monooxygenase (NADH) P1/A1: EWH46_19265; phenol/toluene 2-monooxygenase (NADH) P2/A2: EWH46_19260; phenol/toluene 2-monooxygenase (NADH) P4/A4: EWH46_19250; phenol/toluene 2-monooxygenase (NADH) P5/A5: EWH46_19245; phenol/toluene 2-monooxygenase (NADH) P0/A0: EWH46_19270.
2. Phenol => Catechol. Phenol + Oxygen + NADH + H+ <=> Catechol + NAD+ + H2O (R10043, EC 1.14.13.244). Catalysed by phenol/toluene 2-monooxygenase (NADH) P3/A3: EWH46_19255; phenol/toluene 2-monooxygenase (NADH) P1/A1: EWH46_19265; phenol/toluene 2-monooxygenase (NADH) P2/A2: EWH46_19260; phenol/toluene 2-monooxygenase (NADH) P4/A4: EWH46_19250; phenol/toluene 2-monooxygenase (NADH) P5/A5: EWH46_19245; phenol/toluene 2-monooxygenase (NADH) P0/A0: EWH46_19270.

## Further reactions
2-Hydroxycyclohexane-1-carbonyl-CoA => 2-Oxocyclohexane-1-carbonyl-CoA. 2-Hydroxycyclohexane-1-carbonyl-CoA + NAD+ <=> 2-Oxocyclohexane-1-carbonyl-CoA + NADH + H+ (R05582, EC 1.1.1.-). Catalysed by 2-hydroxycyclohexanecarboxyl-CoA dehydrogenase: EWH46_09310.
Catechol => 2-Hydroxymuconate semialdehyde. Catechol + Oxygen <=> 2-Hydroxymuconate semialdehyde (R00816, EC 1.13.11.2). Catalysed by catechol 2,3-dioxygenase: EWH46_19335.
2-Hydroxy-2,4-pentadienoate => 4-Hydroxy-2-oxopentanoate. 2-Hydroxy-2,4-pentadienoate + H2O <=> 4-Hydroxy-2-oxopentanoate (R02601, EC 4.2.1.80). Catalysed by 2-oxopent-4-enoate/cis-2-oxohex-4-enoate hydratase: EWH46_19325.
4-Hydroxy-2-oxopentanoate => Acetaldehyde + Pyruvate. Acetaldehyde + Pyruvate <=> 4-Hydroxy-2-oxopentanoate (R00750, EC 4.1.3.39). Catalysed by 4-hydroxy-2-oxovalerate/4-hydroxy-2-oxohexanoate aldolase: dmpG (EWH46_19310).
Acetaldehyde <=> Acetyl-CoA. Acetaldehyde + CoA + NAD+ <=> Acetyl-CoA + NADH + H+ (R00228, EC 1.2.1.10). Catalysed by acetaldehyde/propanal dehydrogenase: EWH46_19315.
2-Hydroxymuconate semialdehyde => 2-Hydroxymuconate. 2-Hydroxymuconate semialdehyde + NAD+ + H2O <=> 2-Hydroxymuconate + NADH + H+ (R02762, EC 1.2.1.85). Catalysed by aminomuconate-semialdehyde/2-hydroxymuconate-6-semialdehyde dehydrogenase: EWH46_19330.
2-Hydroxymuconate <=> gamma-Oxalocrotonate (R03966, EC 5.3.2.6). Catalysed by 4-oxalocrotonate tautomerase: EWH46_01900.
gamma-Oxalocrotonate => 2-Hydroxy-2,4-pentadienoate. gamma-Oxalocrotonate <=> 2-Hydroxy-2,4-pentadienoate + CO2 (R02602, EC 4.1.1.77). Catalysed by 2-oxo-3-hexenedioate decarboxylase: dmpH (EWH46_19320).
3-Oxoadipyl-CoA => Succinyl-CoA + Acetyl-CoA. Succinyl-CoA + Acetyl-CoA <=> CoA + 3-Oxoadipyl-CoA (R00829, EC 2.3.1.16, 2.3.1.174). Catalysed by acetyl-CoA acyltransferase: EWH46_14940; 3-oxoadipyl-CoA thiolase: pcaF (EWH46_19545), pcaF (EWH46_00485).
3,4-Dihydroxybenzoate => 3-Carboxy-cis,cis-muconate. 3,4-Dihydroxybenzoate + Oxygen <=> 3-Carboxy-cis,cis-muconate (R01631, EC 1.13.11.3). Catalysed by protocatechuate 3,4-dioxygenase, beta subunit: EWH46_15640.
2-Carboxy-2,5-dihydro-5-oxofuran-2-acetate <=> 2-Oxo-2,3-dihydrofuran-5-acetate. 2-Carboxy-2,5-dihydro-5-oxofuran-2-acetate <=> 2-Oxo-2,3-dihydrofuran-5-acetate + CO2 (R03470, EC 4.1.1.44). Catalysed by 4-carboxymuconolactone decarboxylase: EWH46_18020.
3,4-Dihydroxybenzoate => 4-Carboxy-2-hydroxymuconate semialdehyde. 3,4-Dihydroxybenzoate + Oxygen <=> 4-Carboxy-2-hydroxymuconate semialdehyde (R01632, EC 1.13.11.8). Catalysed by protocatechuate 4,5-dioxygenase, alpha chain: ligA (EWH46_19140); protocatechuate 4,5-dioxygenase, beta chain: EWH46_19145.
Parapyruvate => Pyruvate. Parapyruvate <=> 2 Pyruvate (R00008, EC 4.1.3.17). Catalysed by 4-hydroxy-4-methyl-2-oxoglutarate aldolase: ligK (EWH46_19125).
4-Hydroxybenzoate <=> 3,4-Dihydroxybenzoate. 4-Hydroxybenzoate + Oxygen + NADPH + H+ <=> 3,4-Dihydroxybenzoate + NADP+ + H2O (R01298, EC 1.14.13.2). Catalysed by p-hydroxybenzoate 3-monooxygenase: pobA (EWH46_00370).
Benzoyl-CoA => 2,3-Epoxy-2,3-dihydrobenzoyl-CoA. Benzoyl-CoA + NADPH + H+ + Oxygen <=> 2,3-Epoxy-2,3-dihydrobenzoyl-CoA + NADP+ + H2O (R09555, EC 1.14.13.208). Catalysed by benzoyl-CoA 2,3-epoxidase subunit A: boxA (EWH46_00465); benzoyl-CoA 2,3-epoxidase subunit B: boxB (EWH46_00460).
2,3-Epoxy-2,3-dihydrobenzoyl-CoA => 3,4-Didehydroadipyl-CoA semialdehyde. 2,3-Epoxy-2,3-dihydrobenzoyl-CoA + 2 H2O <=> 3,4-Didehydroadipyl-CoA semialdehyde + Formate (R09556, EC 4.1.2.44). Catalysed by benzoyl-CoA-dihydrodiol lyase: EWH46_00455.
3,4-Didehydroadipyl-CoA semialdehyde => 3,4-Didehydroadipyl-CoA. 3,4-Didehydroadipyl-CoA semialdehyde + NADP+ + H2O <=> 3,4-Didehydroadipyl-CoA + NADPH + H+ (R09554, EC 1.2.1.77). Catalysed by 3,4-dehydroadipyl-CoA semialdehyde dehydrogenase: EWH46_00430.
3-Hydroxypimeloyl-CoA => 3-Oxopimeloyl-CoA. 3-Hydroxypimeloyl-CoA + NAD+ <=> 3-Oxopimeloyl-CoA + NADH + H+ (R05305, EC 1.1.1.35). Catalysed by 3-hydroxyacyl-CoA dehydrogenase: EWH46_09040, EWH46_14935, EWH46_10690.
3-Oxopimeloyl-CoA => Glutaryl-CoA. 3-Oxopimeloyl-CoA + CoA <=> Glutaryl-CoA + Acetyl-CoA (R05586, EC 2.3.1.16). Catalysed by acetyl-CoA acyltransferase: EWH46_14940.
Glutaryl-CoA => Crotonoyl-CoA. Glutaryl-CoA + Electron-transferring flavoprotein <=> Crotonoyl-CoA + Reduced electron-transferring flavoprotein + CO2 (R02488, EC 1.3.8.6). Catalysed by glutaryl-CoA dehydrogenase: EWH46_05095.
Crotonoyl-CoA => (S)-3-Hydroxybutanoyl-CoA. (S)-3-Hydroxybutanoyl-CoA <=> Crotonoyl-CoA + H2O (R03026, EC 4.2.1.17). Catalysed by enoyl-CoA hydratase: EWH46_01130, EWH46_19535.
(S)-3-Hydroxybutanoyl-CoA => Acetoacetyl-CoA. (S)-3-Hydroxybutanoyl-CoA + NADP+ <=> Acetoacetyl-CoA + NADPH + H+ (R01976, EC 1.1.1.157). Catalysed by 3-hydroxybutyryl-CoA dehydrogenase: EWH46_02050, EWH46_00475.
Acetoacetyl-CoA => Acetyl-CoA. 2 Acetyl-CoA <=> CoA + Acetoacetyl-CoA (R00238, EC 2.3.1.16, 2.3.1.9). Catalysed by acetyl-CoA C-acetyltransferase: EWH46_09035, EWH46_09590, EWH46_10685, EWH46_17955, EWH46_01660; acetyl-CoA acyltransferase: EWH46_14940.
Benzoate => Benzoyl-CoA. ATP + Benzoate + CoA <=> AMP + Diphosphate + Benzoyl-CoA (R01422, EC 6.2.1.25). Catalysed by benzoate-CoA ligase: EWH46_00425.
3-Hydroxybenzoate => 2,5-Dihydroxybenzoate. 3-Hydroxybenzoate + Oxygen + NADH + H+ <=> 2,5-Dihydroxybenzoate + NAD+ + H2O (R02589, EC 1.14.13.24). Catalysed by 3-hydroxybenzoate 6-monooxygenase: EWH46_00500.
2-Hydroxy-2-hydropyrone-4,6-dicarboxylate => 2-Pyrone-4,6-dicarboxylate. 2-Hydroxy-2-hydropyrone-4,6-dicarboxylate + NAD+ <=> 2-Pyrone-4,6-dicarboxylate + NADH + H+ (R04278, EC 1.1.1.312). Catalysed by 2-hydroxy-4-carboxymuconate semialdehyde hemiacetal dehydrogenase: EWH46_19150.
2-Pyrone-4,6-dicarboxylate => (1E)-4-Oxobut-1-ene-1,2,4-tricarboxylate. 2-Pyrone-4,6-dicarboxylate + H2O <=> (1E)-4-Oxobut-1-ene-1,2,4-tricarboxylate (R04277, EC 3.1.1.57). Catalysed by 2-pyrone-4,6-dicarboxylate lactonase: EWH46_19135.
(1E)-4-Oxobut-1-ene-1,2,4-tricarboxylate => 4-Carboxy-4-hydroxy-2-oxoadipate. 4-Carboxy-4-hydroxy-2-oxoadipate <=> (1E)-4-Oxobut-1-ene-1,2,4-tricarboxylate + H2O (R04478, EC 4.2.1.83). Catalysed by 4-oxalmesaconate hydratase: EWH46_18725.
4-Carboxy-4-hydroxy-2-oxoadipate <=> Oxaloacetate + Pyruvate (R00350, EC 4.1.3.17). Catalysed by 4-hydroxy-4-methyl-2-oxoglutarate aldolase: ligK.
2-Hydroxy-2-hydropyrone-4,6-dicarboxylate => 2-Pyrone-4,6-dicarboxylate. 2-Hydroxy-2-hydropyrone-4,6-dicarboxylate + NADP+ <=> 2-Pyrone-4,6-dicarboxylate + NADPH + H+ (R04279, EC 1.1.1.312). Catalysed by 2-hydroxy-4-carboxymuconate semialdehyde hemiacetal dehydrogenase: EWH46_19150.
3-Sulfocatechol => 2-Hydroxymuconate. 3-Sulfocatechol + Oxygen + H2O <=> 2-Hydroxymuconate + Sulfite (R07795, EC 1.13.11.2). Catalysed by catechol 2,3-dioxygenase: EWH46_19335.

## Modules complete in this genome
Benzene degradation, benzene => catechol (M00548)
Catechol meta-cleavage, catechol => acetyl-CoA / 4-methylcatechol => propanoyl-CoA (M00569)
